Organism: Liparis tanakae. Proteins placed by automatic annotation (unreviewed entries).

Member: carnitine O-palmitoyltransferase (EC 2.3.1.21). Genes: CPT1A_4 (EYF80_001923, A0A4Z2JCL3)
  (R)-carnitine + hexadecanoyl-CoA = O-hexadecanoyl-(R)-carnitine + CoA [RHEA:12661]
Member: 3-hydroxyacyl-CoA dehydrogenase (EC 1.1.1.35); enoyl-CoA hydratase (EC 4.2.1.17); Delta(3)-Delta(2)-enoyl-CoA isomerase (EC 5.3.3.8). Genes: ehhadh (EYF80_005167, A0A4Z2J384)
  a (3S)-3-hydroxyacyl-CoA + NAD(+) = a 3-oxoacyl-CoA + NADH + H(+) [RHEA:22432]
  a 4-saturated-(3S)-3-hydroxyacyl-CoA = a (3E)-enoyl-CoA + H2O [RHEA:20724]
  a (3E)-enoyl-CoA = a 4-saturated (2E)-enoyl-CoA [RHEA:45228]
  a (3Z)-enoyl-CoA = a 4-saturated (2E)-enoyl-CoA [RHEA:45900]
  (3S)-hydroxyhexadecanoyl-CoA + NAD(+) = 3-oxohexadecanoyl-CoA + NADH + H(+) [RHEA:31159]
  (3S)-hydroxyhexanoyl-CoA = (2E)-hexenoyl-CoA + H2O [RHEA:30547]
  (3S)-hydroxydecanoyl-CoA = (2E)-decenoyl-CoA + H2O [RHEA:31191]
  (3S)-hydroxydecanoyl-CoA + NAD(+) = 3-oxodecanoyl-CoA + NADH + H(+) [RHEA:31187]
  (3E)-decenoyl-CoA = (2E)-decenoyl-CoA [RHEA:45752]
  (3E)-hexenoyl-CoA = (2E)-hexenoyl-CoA [RHEA:45736]
  (3S)-hydroxyhexadecanoyl-CoA = (2E)-hexadecenoyl-CoA + H2O [RHEA:31163]
  (3E,5Z)-tetradecadienoyl-CoA = (2E,5Z)-tetradecadienoyl-CoA [RHEA:47464]
  (3Z)-hexenoyl-CoA = (2E)-hexenoyl-CoA [RHEA:45748]
  (3E,5Z)-octadienoyl-CoA = (2E,5Z)-octadienoyl-CoA [RHEA:49932]
  (2E)-hexadecenedioyl-CoA + H2O = (3S)-hydroxyhexadecanedioyl-CoA [RHEA:40259]
  (3S)-hydroxyhexadecanedioyl-CoA + NAD(+) = 3-oxohexadecanedioyl-CoA + NADH + H(+) [RHEA:40267]
  (2S,3S)-3-hydroxy-2-methylbutanoyl-CoA = (2E)-2-methylbut-2-enoyl-CoA + H2O [RHEA:31119]
Member. Genes: Hadha (EYF80_004770, A0A4Z2J4K5)
  (3S)-hydroxyhexadecanoyl-CoA + NAD(+) = 3-oxohexadecanoyl-CoA + NADH + H(+) [RHEA:31159]
  (3S)-hydroxydecanoyl-CoA + NAD(+) = 3-oxodecanoyl-CoA + NADH + H(+) [RHEA:31187]
  (3S)-hydroxyhexadecanoyl-CoA = (2E)-hexadecenoyl-CoA + H2O [RHEA:31163]
Member. Genes: CRAT_1 (EYF80_036693, A0A4Z2GIT6)
  4,8-dimethylnonanoyl-CoA + (R)-carnitine = O-4,8-dimethylnonanoyl-(R)-carnitine + CoA [RHEA:44860]

Pathway: fatty acid beta-oxidation (lipid metabolism) in Liparis tanakae.
